# C5-Branched dibasic acid metabolism - Glycocaulis abyssi
KEGG pathway gaby00660
Organism: Glycocaulis abyssi (Prokaryotes > Bacteria > Alphaproteobacteria > Glycocaulis)
The steps and any description are KEGG's general ones. This genome's genes are matched to them by orthology.
Only part of this genome's gene assignments is listed here.
Class: Metabolism > Carbohydrate metabolism

[Isoleucine biosynthesis, pyruvate => 2-oxobutanoate (module M00535, partly present)]
1. Pyruvate => (R)-2-Methylmalate. Reaction R07399.
2. (R)-2-Methylmalate <=> 2-Methylmaleate. (R)-2-Methylmalate <=> 2-Methylmaleate + H2O (R03896, EC 4.2.1.35). Catalysed by 3-isopropylmalate/(R)-2-methylmalate dehydratase large subunit: leuC (AB6B38_12575); 3-isopropylmalate/(R)-2-methylmalate dehydratase small subunit: leuD (AB6B38_12580).
3. 2-Methylmaleate <=> D-erythro-3-Methylmalate. 2-Methylmaleate + H2O <=> D-erythro-3-Methylmalate (R03898, EC 4.2.1.35). Catalysed by 3-isopropylmalate/(R)-2-methylmalate dehydratase large subunit: leuC; 3-isopropylmalate/(R)-2-methylmalate dehydratase small subunit: leuD.
4. D-erythro-3-Methylmalate <=> 2-Oxobutanoate. 2-Oxobutanoate + CO2 + NADH + H+ <=> D-erythro-3-Methylmalate + NAD+ (R00994, EC 1.1.1.85). Catalysed by 3-isopropylmalate dehydrogenase: leuB (AB6B38_02670).

[Further reactions]
* Itaconate <=> Itaconyl-CoA. ATP + Itaconate + CoA <=> ADP + Orthophosphate + Itaconyl-CoA (R02404, EC 6.2.1.5). Catalysed by succinyl-CoA synthetase alpha subunit: sucD (AB6B38_10345); succinyl-CoA synthetase beta subunit: sucC (AB6B38_10325).
